Propanoate metabolism in Rhodococcus opacus (strain B4)
Subsystem of Path2Models BMID000000141993, a genome-scale metabolic model of Rhodococcus opacus (strain B4). It holds 25 reactions and 94 genes.
The model assigns no subsystems; reactions are grouped by the KEGG pathway of their KEGG reaction, so a group may be only a fragment of its pathway. Arrows are two-way because the pipeline did not curate directions.

1. Acetyl-CoA:acetyl-CoA C-acetyltransferase (MNXR341_i), EC 2.3.1.16, 2.3.1.9
   CoA + acetoacetyl-CoA(4-) <=> 2 acetyl-CoA(4-)  (intracellular)
   Genes: ROP_10560 or ROP_11670 or ROP_15540 or ROP_17880 or ROP_22440 or ROP_24610 or ROP_25310 or ROP_27190 or ROP_27210 or ROP_30620 or ROP_32540 or ROP_37620 or ROP_41310 or ROP_45440 or ROP_46530 or ROP_47770 or ROP_47820 or ROP_52500 or ROP_53020 or ROP_53920 or ROP_58770 or ROP_59020 or ROP_71760
   KEGG R00238

2. 3-Oxopropanoate:NAD+ oxidoreductase (decarboxylating, CoA-acetylating) (MNXR3607_i), EC 1.2.1.-, 1.2.1.18, 1.2.1.27
   CoA + 3-oxopropanoate + NAD(+) <=> NADH(2-) + CO(2) + acetyl-CoA(4-)  (intracellular)
   Genes: ROP_05260 or ROP_10730 or ROP_12450 or ROP_43860 or ROP_44630 or ROP_72060
   KEGG R00705

3. 3-Oxopropanoate:NADP+ oxidoreductase (decarboxylating, CoA-acetylating) (MNXR5704_i), EC 1.2.1.-, 1.2.1.18
   CO(2) + acetyl-CoA(4-) + NADPH <=> CoA + 3-oxopropanoate + NADP(+)  (intracellular)
   Genes: ROP_05260 or ROP_10730 or ROP_12450 or ROP_43860 or ROP_44630 or ROP_72060
   KEGG R00706

4. beta-alanine:2-oxoglutarate aminotransferase (MNXR32735_i), EC 2.6.1.19, 2.6.1.55
   3-oxopropanoate + L-glutamate <=> beta-alanine zwitterion + 2-oxoglutarate  (intracellular)
   Genes: ROP_43870 or ROP_27590 or ROP_44590 or ROP_56630 or MetaCyc_GH0Q_2785_MONOMER or MetaCyc_GH0Q_4497_MONOMER or MetaCyc_GH0Q_5706_MONOMER
   KEGG R00908

5. L-Alanine:3-oxopropanoate aminotransferase (MNXR738_i), EC 2.6.1.18
   3-oxopropanoate + L-alanine zwitterion <=> beta-alanine zwitterion + pyruvate  (intracellular)
   Genes: ROP_27590 or ROP_43870 or ROP_44590 or ROP_56630
   KEGG R00907

6. (2S,3R)-3-hydroxybutane-1,2,3-tricarboxylate pyruvate-lyase (succinate-forming) (MNXR3442_i), EC 4.1.3.30
   pyruvate + succinate(2-) <=> (2S,3R)-3-hydroxybutane-1,2,3-tricarboxylate  (intracellular)
   Genes: ROP_30460 or MetaCyc_GH0Q_3072_MONOMER
   KEGG R00409

7. (2S,3R)-3-Hydroxybutane-1,2,3-tricarboxylate hydro-lyase (MNXR3548_i), EC 4.2.1.99
   (2S,3R)-3-hydroxybutane-1,2,3-tricarboxylate <=> (Z)-but-2-ene-1,2,3-tricarboxylate + H2O  (intracellular)
   Genes: MetaCyc_GH0Q_66_MONOMER
   KEGG R04425

8. 2-Hydroxybutane-1,2,3-tricarboxylate hydro-lyase (MNXR3440_i), EC 4.2.1.79
   (2R,3S)-2-methylcitrate <=> (Z)-but-2-ene-1,2,3-tricarboxylate + H2O  (intracellular)
   Genes: ROP_30470
   KEGG R04424

9. 3-oxopropanoate:NADP+ oxidoreductase (CoA-malonylating) (MNXR8994_i), EC 1.2.1.-, 1.2.1.18, 1.2.1.75
   H(+) + malonyl-CoA(5-) + NADPH <=> CoA + 3-oxopropanoate + NADP(+)  (intracellular)
   Genes: ROP_05260 or ROP_10730 or ROP_12450 or ROP_43860 or ROP_44630 or ROP_72060
   KEGG R00740

10. Acetyl-CoA:carbon-dioxide ligase (ADP-forming) (MNXR358_i), EC 6.4.1.2
   H(+) + malonyl-CoA(5-) + ADP + phosphate <=> acetyl-CoA(4-) + ATP + bicarbonate  (intracellular)
   Genes: ROP_26590 or ROP_29700 or ROP_29710 or ROP_50730 or ROP_31190 or ROP_35620 or ROP_61530 or ROP_63450
   KEGG R00742

11. Propanoyl-CoA:carbon-dioxide ligase (ADP-forming) (MNXR4384_i), EC 6.4.1.3
   H(+) + (S)-methylmalonyl-CoA(5-) + ADP + phosphate <=> ATP + bicarbonate + propionyl-CoA(4-)  (intracellular)
   Genes: ROP_16130 or ROP_35640 or ROP_63560
   KEGG R01859

12. (S)-Methylmalonate semialdehyde:NAD+ oxidoreductase (CoA-propanoylating) (MNXR3609_i), EC 1.2.1.27
   CoA + NAD(+) + (S)-methylmalonate semialdehyde <=> NADH(2-) + CO(2) + propionyl-CoA(4-)  (intracellular)
   Genes: ROP_05260 or ROP_10730 or ROP_12450 or ROP_43860 or ROP_44630 or ROP_72060
   KEGG R00935

13. 3-Oxopropanoate:NAD+ oxidoreductase (decarboxylating, CoA-acetylating) (MNXR15324_i), EC 1.2.1.18
   H(+) + NADH(2-) + (R)-methylmalonyl-CoA(5-) <=> CoA + NAD(+) + (S)-methylmalonate semialdehyde  (intracellular)
   Genes: ROP_05260 or ROP_10730 or ROP_12450 or ROP_43860 or ROP_44630 or ROP_72060
   KEGG R03381

14. Propane-1,3-diol:NAD+ 1-oxidoreductase (MNXR15038_i), EC 1.1.1.1, 1.1.1.202
   H(+) + NADH(2-) + propanal <=> propan-1-ol + NAD(+)  (intracellular)
   Genes: MetaCyc_GH0Q_502_MONOMER
   KEGG R02377

15. propanoyl-CoA:phosphate propanoyltransferase (MNXR4501_i), EC 2.3.1.8, 2.3.1.n10
   CoA + propanoyl phosphate <=> propionyl-CoA(4-) + phosphate  (intracellular)
   Genes: ROP_19120
   KEGG R00921

16. Propionyladenylate:CoA propionyltransferase (MNXR5630_i), EC 6.2.1.1, 6.2.1.17
   H(+) + AMP + propionyl-CoA(4-) <=> CoA + propanoyl-AMP(1-)  (intracellular)
   Genes: ROP_50660 or ROP_13190 or ROP_28220 or ROP_42420 or ROP_45780 or ROP_66320
   KEGG R00926

17. ATP:propanoate adenylyltransferase (MNXR5887_i), EC 2.8.3.1, 6.2.1.1, 6.2.1.17
   H(+) + ATP + propionate <=> diphosphate(3-) + propanoyl-AMP(1-)  (intracellular)
   Genes: ROP_50660 or ROP_13190 or ROP_28220 or ROP_42420 or ROP_45780 or ROP_66320
   KEGG R01354

18. Propanoyl-CoA:(acceptor) 2,3-oxidoreductase (MNXR59645_i), EC 1.3.8.7, 1.3.99.3
   Electron-transferring flavoprotein + propionyl-CoA(4-) <=> a reduced electron-transfer flavoprotein + acryloyl-CoA(4-)  (intracellular)
   Genes: ROP_12100 or ROP_16150 or ROP_20090 or ROP_30710 or ROP_45810 or ROP_58190 or ROP_64540 or ROP_66650 or ROP_71350
   KEGG R04432

19. 3-Hydroxypropionyl-CoA hydro-lyase (MNXR4458_i), EC 4.2.1.116, 4.2.1.17
   H2O + acryloyl-CoA(4-) <=> 3-hydroxypropanoyl-CoA(4-)  (intracellular)
   Genes: ROP_12410 or ROP_16110 or ROP_17900 or ROP_19990 or ROP_25300 or ROP_28890 or ROP_41320 or ROP_41680 or ROP_43080 or ROP_44960 or ROP_44970 or ROP_45390 or ROP_47500 or ROP_47870 or ROP_50970 or ROP_65060 or ROP_71540 or ROP_72080
   KEGG R03045

20. R03158 (MNXR160_i), EC 3.1.2.4
   H(+) + CoA + 3-hydroxypropanoate <=> 3-hydroxypropanoyl-CoA(4-) + H2O  (intracellular)
   Genes: MetaCyc_GH0Q_1263_MONOMER or MetaCyc_GH0Q_4535_MONOMER
   KEGG R03158

21. ATP:propanoate phosphotransferase (MNXR4375_i), EC 2.7.2.1, 2.7.2.15
   ATP + propionate <=> propanoyl phosphate + ADP  (intracellular)
   Genes: ROP_19110
   KEGG R01353

22. Succinate:CoA ligase (ADP-forming) (MNXR4958_i), EC 6.2.1.4, 6.2.1.5
   ADP + phosphate + succinyl-CoA(5-) <=> CoA + succinate(2-) + ATP  (intracellular)
   Genes: ROP_56420 or ROP_56430
   KEGG R00405

23. Succinate:CoA ligase (GDP-forming) (MNXR55927_i), EC 6.2.1.4
   H(+) + CoA + succinate(2-) + GTP <=> GDP(2-) + phosphate + succinyl-CoA(5-)  (intracellular)
   Genes: ROP_56420 or ROP_56430
   KEGG R00432

24. (R)-Methylmalonyl-CoA CoA-carbonylmutase (MNXR3604_i), EC 5.4.99.2
   succinyl-CoA(5-) <=> (R)-methylmalonyl-CoA(5-)  (intracellular)
   Genes: ROP_70170 or ROP_70180
   KEGG R00833

25. Methylmalonyl-CoA epimerase (MNXR3601_i), EC 5.1.99.1
   (R)-methylmalonyl-CoA(5-) <=> (S)-methylmalonyl-CoA(5-)  (intracellular)
   Genes: ROP_11680
   KEGG R02765

Genes: ROP_56420, ROP_56430, ROP_10560, ROP_11670, ROP_15540, ROP_17880, ROP_22440, ROP_24610, ROP_25310, ROP_27190, ROP_27210, ROP_30620, ROP_32540, ROP_37620, ROP_41310, ROP_45440, ROP_46530, ROP_47770, ROP_47820, ROP_52500, ROP_53020, ROP_53920, ROP_58770, ROP_59020, ROP_71760, ROP_70170, ROP_70180, ROP_11680, ROP_16130, ROP_35640, ROP_63560, ROP_05260, ROP_10730, ROP_12450, ROP_43860, ROP_44630, ROP_72060, ROP_12410, ROP_16110, ROP_17900, ROP_19990, ROP_25300, ROP_28890, ROP_41320, ROP_41680, ROP_43080, ROP_44960, ROP_44970, ROP_45390, ROP_47500, ROP_47870, ROP_50970, ROP_65060, ROP_71540, ROP_72080, ROP_43870, ROP_27590, ROP_44590, ROP_56630, MetaCyc_GH0Q_2785_MONOMER, MetaCyc_GH0Q_4497_MONOMER, MetaCyc_GH0Q_5706_MONOMER, ROP_26590, ROP_29700, ROP_29710, ROP_50730, ROP_31190, ROP_35620, ROP_61530, ROP_63450, ROP_19120, ROP_30470, ROP_50660, ROP_13190, ROP_28220, ROP_42420, ROP_45780, ROP_66320, ROP_19110, ROP_30460, MetaCyc_GH0Q_3072_MONOMER, ROP_12100, ROP_16150, ROP_20090, ROP_30710, ROP_45810, ROP_58190, ROP_64540, ROP_66650, ROP_71350, MetaCyc_GH0Q_66_MONOMER, MetaCyc_GH0Q_1263_MONOMER, MetaCyc_GH0Q_4535_MONOMER, MetaCyc_GH0Q_502_MONOMER